Pathway: Purine metabolism - Listeria monocytogenes L312 (serotype 4b)
KEGG pathway lmol00230
Organism: Listeria monocytogenes L312 (serotype 4b) (Prokaryotes > Bacteria > Bacilli > Listeria)
Projected from a reference pathway through KEGG orthologs, so not all of it need apply to this organism.
Class: Metabolism > Nucleotide metabolism

## De novo purine biosynthesis, PRPP + glutamine => IMP (module M00048, complete in this genome)
(1) 5-Phospho-alpha-D-ribose 1-diphosphate + L-Glutamine => 5-Phosphoribosylamine. 5-Phosphoribosylamine + Diphosphate + L-Glutamate <=> L-Glutamine + 5-Phospho-alpha-D-ribose 1-diphosphate + H2O (R01072, EC 2.4.2.14). Catalysed by amidophosphoribosyltransferase: purF (LMOL312_1775).
(2) 5-Phosphoribosylamine => 5'-Phosphoribosylglycinamide. ATP + 5-Phosphoribosylamine + Glycine <=> ADP + Orthophosphate + 5'-Phosphoribosylglycinamide (R04144, EC 6.3.4.13). Catalysed by phosphoribosylamine---glycine ligase: purD (LMOL312_1771).
(3) 5'-Phosphoribosylglycinamide => 5'-Phosphoribosyl-N-formylglycinamide. 10-Formyltetrahydrofolate + 5'-Phosphoribosylglycinamide <=> Tetrahydrofolate + 5'-Phosphoribosyl-N-formylglycinamide (R04325, EC 2.1.2.2). Catalysed by phosphoribosylglycinamide formyltransferase 1: purN (LMOL312_1773).
(4) 5'-Phosphoribosyl-N-formylglycinamide => 2-(Formamido)-N1-(5'-phosphoribosyl)acetamidine. ATP + 5'-Phosphoribosyl-N-formylglycinamide + L-Glutamine + H2O <=> ADP + Orthophosphate + 2-(Formamido)-N1-(5'-phosphoribosyl)acetamidine + L-Glutamate (R04463, EC 6.3.5.3). Catalysed by phosphoribosylformylglycinamidine synthase subunit PurS: purS (LMOL312_1778); phosphoribosylformylglycinamidine synthase subunit PurQ / glutaminase: purQ (LMOL312_1777); phosphoribosylformylglycinamidine synthase subunit PurL: purL (LMOL312_1776).
(5) 2-(Formamido)-N1-(5'-phosphoribosyl)acetamidine => Aminoimidazole ribotide. ATP + 2-(Formamido)-N1-(5'-phosphoribosyl)acetamidine <=> ADP + Orthophosphate + Aminoimidazole ribotide (R04208, EC 6.3.3.1). Catalysed by phosphoribosylformylglycinamidine cyclo-ligase: purM (LMOL312_1774).
(6) Aminoimidazole ribotide => 5-Carboxyamino-1-(5-phospho-D-ribosyl)imidazole. ATP + Aminoimidazole ribotide + HCO3- <=> ADP + Orthophosphate + 5-Carboxyamino-1-(5-phospho-D-ribosyl)imidazole (R07404, EC 6.3.4.18). Catalysed by 5-(carboxyamino)imidazole ribonucleotide synthase: purK (LMOL312_1781).
(7) 5-Carboxyamino-1-(5-phospho-D-ribosyl)imidazole <=> 1-(5-Phospho-D-ribosyl)-5-amino-4-imidazolecarboxylate (R07405, EC 5.4.99.18). Catalysed by 5-(carboxyamino)imidazole ribonucleotide mutase: purE (LMOL312_1782).
(8) 1-(5-Phospho-D-ribosyl)-5-amino-4-imidazolecarboxylate <=> 1-(5'-Phosphoribosyl)-5-amino-4-(N-succinocarboxamide)-imidazole. ATP + 1-(5-Phospho-D-ribosyl)-5-amino-4-imidazolecarboxylate + L-Aspartate <=> ADP + Orthophosphate + 1-(5'-Phosphoribosyl)-5-amino-4-(N-succinocarboxamide)-imidazole (R04591, EC 6.3.2.6). Catalysed by phosphoribosylaminoimidazole-succinocarboxamide synthase: purC (LMOL312_1779).
(9) 1-(5'-Phosphoribosyl)-5-amino-4-(N-succinocarboxamide)-imidazole <=> 1-(5'-Phosphoribosyl)-5-amino-4-imidazolecarboxamide. 1-(5'-Phosphoribosyl)-5-amino-4-(N-succinocarboxamide)-imidazole <=> Fumarate + 1-(5'-Phosphoribosyl)-5-amino-4-imidazolecarboxamide (R04559, EC 4.3.2.2). Catalysed by adenylosuccinate lyase: purB (LMOL312_1780).
(10) 1-(5'-Phosphoribosyl)-5-amino-4-imidazolecarboxamide => 1-(5'-Phosphoribosyl)-5-formamido-4-imidazolecarboxamide. 10-Formyltetrahydrofolate + 1-(5'-Phosphoribosyl)-5-amino-4-imidazolecarboxamide <=> Tetrahydrofolate + 1-(5'-Phosphoribosyl)-5-formamido-4-imidazolecarboxamide (R04560, EC 2.1.2.3). Catalysed by phosphoribosylaminoimidazolecarboxamide formyltransferase / IMP cyclohydrolase: purH (LMOL312_1772).
(11) 1-(5'-Phosphoribosyl)-5-formamido-4-imidazolecarboxamide <=> IMP. IMP + H2O <=> 1-(5'-Phosphoribosyl)-5-formamido-4-imidazolecarboxamide (R01127, EC 3.5.4.10). Catalysed by phosphoribosylaminoimidazolecarboxamide formyltransferase / IMP cyclohydrolase: purH.

## Guanine ribonucleotide biosynthesis, IMP => GDP,GTP (module M00050, complete in this genome)
(1) IMP => Xanthosine 5'-phosphate. IMP + NAD+ + H2O <=> Xanthosine 5'-phosphate + NADH + H+ (R01130, EC 1.1.1.205). Catalysed by IMP dehydrogenase: LMOL312_0137, guaB (LMOL312_2726).
(2) Xanthosine 5'-phosphate => GMP. ATP + Xanthosine 5'-phosphate + Ammonia <=> AMP + Diphosphate + GMP (R01230, EC 6.3.5.2). Catalysed by GMP synthase (glutamine-hydrolysing): guaA (LMOL312_1090). Alternatively: ATP + Xanthosine 5'-phosphate + L-Glutamine + H2O <=> AMP + Diphosphate + GMP + L-Glutamate (R01231, EC 6.3.5.2). Catalysed by GMP synthase (glutamine-hydrolysing): guaA.
(3) GMP <=> GDP. ATP + GMP <=> ADP + GDP (R00332, EC 2.7.4.8). Catalysed by guanylate kinase: gmk (LMOL312_1836).
(4) GDP <=> GTP. ATP + GDP <=> ADP + GTP (R00330, EC 2.7.4.6). Catalysed by nucleoside-diphosphate kinase: ndk (LMOL312_1939).

## Adenine ribonucleotide biosynthesis, IMP => ADP,ATP (module M00049, complete in this genome)
(1) IMP => N6-(1,2-Dicarboxyethyl)-AMP. GTP + IMP + L-Aspartate <=> GDP + Orthophosphate + N6-(1,2-Dicarboxyethyl)-AMP (R01135, EC 6.3.4.4). Catalysed by adenylosuccinate synthase: purA (LMOL312_0064).
(2) N6-(1,2-Dicarboxyethyl)-AMP => AMP. N6-(1,2-Dicarboxyethyl)-AMP <=> Fumarate + AMP (R01083, EC 4.3.2.2). Catalysed by adenylosuccinate lyase: purB.
(3) AMP <=> ADP. ATP + AMP <=> 2 ADP (R00127, EC 2.7.4.3). Catalysed by adenylate kinase: adk (LMOL312_2571).
(4) ADP <=> ATP. ATP + NDP <=> ADP + Nucleoside triphosphate (R00331, EC 2.7.4.6). Catalysed by nucleoside-diphosphate kinase: ndk.

## Deoxyribonucleotide biosynthesis, ADP/GDP/CDP/UDP => dATP/dGTP/dCTP/dUTP (module M00053, complete in this genome)
(1) ADP => dADP. dADP + Thioredoxin disulfide + H2O <=> Thioredoxin + ADP (R02017, EC 1.17.4.1). Catalysed by ribonucleoside-diphosphate reductase alpha chain: nrdA (LMOL312_2173); ribonucleoside-diphosphate reductase beta chain: nrdB (LMOL312_2172).
(2) dADP <=> dATP. ATP + dADP <=> ADP + dATP (R01137, EC 2.7.4.6). Catalysed by nucleoside-diphosphate kinase: ndk.
(3) New starting compound: GDP => dGDP. dGDP + Thioredoxin disulfide + H2O <=> GDP + Thioredoxin (R02019, EC 1.17.4.1). Catalysed by ribonucleoside-diphosphate reductase alpha chain: nrdA; ribonucleoside-diphosphate reductase beta chain: nrdB.
(4) dGDP <=> dGTP. ATP + dGDP <=> ADP + dGTP (R01857, EC 2.7.4.6). Catalysed by nucleoside-diphosphate kinase: ndk.
(5) New starting compound: CDP => dCDP. dCDP + Thioredoxin disulfide + H2O <=> Thioredoxin + CDP (R02024, EC 1.17.4.1). Catalysed by ribonucleoside-diphosphate reductase alpha chain: nrdA; ribonucleoside-diphosphate reductase beta chain: nrdB.
(6) dCDP => dCTP. ATP + dCDP <=> ADP + dCTP (R02326, EC 2.7.4.6). Catalysed by nucleoside-diphosphate kinase: ndk.
(7) New starting compound: UDP => dUDP. dUDP + Thioredoxin disulfide + H2O <=> Thioredoxin + UDP (R02018, EC 1.17.4.1). Catalysed by ribonucleoside-diphosphate reductase alpha chain: nrdA; ribonucleoside-diphosphate reductase beta chain: nrdB.
(8) dUDP => dUTP. ATP + dUDP <=> ADP + dUTP (R02331, EC 2.7.4.6). Catalysed by nucleoside-diphosphate kinase: ndk.

## Further reactions
- Inosine <=> Hypoxanthine. Inosine + Orthophosphate <=> Hypoxanthine + alpha-D-Ribose 1-phosphate (R01863, EC 2.4.2.1). Catalysed by purine-nucleoside phosphorylase: punA (LMOL312_1963); purine-nucleoside phosphorylase: deoD (LMOL312_1865).
- Guanosine <=> Guanine. Guanosine + Orthophosphate <=> Guanine + alpha-D-Ribose 1-phosphate (R02147, EC 2.4.2.1). Catalysed by purine-nucleoside phosphorylase: punA; purine-nucleoside phosphorylase: deoD.
- D-Ribose 5-phosphate => 5-Phospho-alpha-D-ribose 1-diphosphate. ATP + D-Ribose 5-phosphate <=> AMP + 5-Phospho-alpha-D-ribose 1-diphosphate (R01049, EC 2.7.6.1). Catalysed by ribose-phosphate pyrophosphokinase: prs-1 (LMOL312_0197), prs-2 (LMOL312_0513).
- 1-(5'-Phosphoribosyl)-5-amino-4-imidazolecarboxamide <=> 5-Amino-4-imidazolecarboxyamide. 1-(5'-Phosphoribosyl)-5-amino-4-imidazolecarboxamide + Diphosphate <=> 5-Amino-4-imidazolecarboxyamide + 5-Phospho-alpha-D-ribose 1-diphosphate (R04378, EC 2.4.2.7). Catalysed by adenine phosphoribosyltransferase: apt (LMOL312_1522).
- Adenine => Hypoxanthine. Adenine + H2O <=> Hypoxanthine + Ammonia (R01244, EC 3.5.4.2). Catalysed by adenine deaminase: adeC (LMOL312_1749).
- Hypoxanthine => IMP. IMP + Diphosphate <=> Hypoxanthine + 5-Phospho-alpha-D-ribose 1-diphosphate (R01132, EC 2.4.2.8). Catalysed by bifunctional protein TilS/HprT: LMOL312_0216.
- Adenine <=> Deoxyadenosine. Deoxyadenosine + Orthophosphate <=> Adenine + 2-Deoxy-D-ribose 1-phosphate (R02557, EC 2.4.2.1). Catalysed by purine-nucleoside phosphorylase: punA; purine-nucleoside phosphorylase: deoD.
- dAMP <=> dADP. ATP + dAMP <=> ADP + dADP (R01547, EC 2.7.4.3). Catalysed by adenylate kinase: adk.
- Deoxyinosine <=> Hypoxanthine. Deoxyinosine + Orthophosphate <=> Hypoxanthine + 2-Deoxy-D-ribose 1-phosphate (R02748, EC 2.4.2.1). Catalysed by purine-nucleoside phosphorylase: punA; purine-nucleoside phosphorylase: deoD.
- AMP <=> Adenine. AMP + Diphosphate <=> Adenine + 5-Phospho-alpha-D-ribose 1-diphosphate (R00190, EC 2.4.2.7). Catalysed by adenine phosphoribosyltransferase: apt.
- Adenosine <=> Adenine. Adenosine + Orthophosphate <=> Adenine + alpha-D-Ribose 1-phosphate (R01561, EC 2.4.2.1). Catalysed by purine-nucleoside phosphorylase: punA; purine-nucleoside phosphorylase: deoD.
- Xanthine => Xanthosine 5'-phosphate. Xanthosine 5'-phosphate + Diphosphate <=> Xanthine + 5-Phospho-alpha-D-ribose 1-diphosphate (R02142, EC 2.4.2.22, 2.4.2.8). Catalysed by xanthine phosphoribosyltransferase: xpt (LMOL312_1895); bifunctional protein TilS/HprT: LMOL312_0216.
- Xanthosine <=> Xanthine. Xanthosine + Orthophosphate <=> Xanthine + alpha-D-Ribose 1-phosphate (R02297, EC 2.4.2.1). Catalysed by purine-nucleoside phosphorylase: punA; purine-nucleoside phosphorylase: deoD.
- Carbamoyl phosphate => HCO3- + Ammonia. ATP + Ammonia + HCO3- <=> ADP + Carbamoyl phosphate + H2O (R00150, EC 2.7.2.2). Catalysed by carbamate kinase: arcC (LMOL312_0047).
- P1,P4-Bis(5'-adenosyl)tetraphosphate => ADP. P1,P4-Bis(5'-adenosyl)tetraphosphate + H2O <=> 2 ADP (R00125, EC 3.6.1.41). Catalysed by bis(5'-nucleosyl)-tetraphosphatase (symmetrical): LMOL312_1485.
- ATP => dATP. ATP + Formate <=> dATP + CO2 + H2O (R11634, EC 1.1.98.6). Catalysed by ribonucleoside-triphosphate reductase (formate): nrdD (LMOL312_0285).
- Guanine => GMP. GMP + Diphosphate <=> Guanine + 5-Phospho-alpha-D-ribose 1-diphosphate (R01229, EC 2.4.2.22, 2.4.2.8). Catalysed by xanthine phosphoribosyltransferase: xpt; bifunctional protein TilS/HprT: LMOL312_0216.
- dGTP => dGMP. dGTP + H2O <=> dGMP + Diphosphate (R01855, EC 3.6.1.-). Catalysed by XTP/dITP diphosphohydrolase: LMOL312_1227.
- dGMP <=> dGDP. ATP + dGMP <=> ADP + dGDP (R02090, EC 2.7.4.8). Catalysed by guanylate kinase: gmk.
- N6-Succino-2-amino-2'-deoxyadenylate => dZMP. N6-Succino-2-amino-2'-deoxyadenylate <=> dZMP + Fumarate (R12851, EC 4.3.2.2). Catalysed by adenylosuccinate lyase: purB.
- dZMP => dZDP. dZMP + ATP <=> dZDP + ADP (R12852, EC 2.7.4.8). Catalysed by guanylate kinase: gmk.
- dZDP => dZTP. dZDP + ATP <=> dZTP + ADP (R12853, EC 2.7.4.6). Catalysed by nucleoside-diphosphate kinase: ndk.
- Deoxyguanosine <=> Guanine. Deoxyguanosine + Orthophosphate <=> Guanine + 2-Deoxy-D-ribose 1-phosphate (R01969, EC 2.4.2.1). Catalysed by purine-nucleoside phosphorylase: punA; purine-nucleoside phosphorylase: deoD.
- dGTP => Deoxyguanosine. dGTP + H2O <=> Deoxyguanosine + Triphosphate (R01856, EC 3.1.5.1). Catalysed by dGTPase: dgt (LMOL312_2622).
- GTP => Guanosine 3'-diphosphate 5'-triphosphate. ATP + GTP <=> AMP + Guanosine 3'-diphosphate 5'-triphosphate (R00429, EC 2.7.6.5). Catalysed by GTP diphosphokinase / guanosine-3',5'-bis(diphosphate) 3'-diphosphatase: relA (LMOL312_1521); GTP pyrophosphokinase: LMOL312_0801, LMOL312_0967.
- Guanosine 3',5'-bis(diphosphate) <=> GDP. Guanosine 3',5'-bis(diphosphate) + H2O <=> GDP + Diphosphate (R00336, EC 3.1.7.2). Catalysed by GTP diphosphokinase / guanosine-3',5'-bis(diphosphate) 3'-diphosphatase: relA.
- GTP => dGTP. GTP + Formate <=> dGTP + CO2 + H2O (R11633, EC 1.1.98.6). Catalysed by ribonucleoside-triphosphate reductase (formate): nrdD.
- IDP <=> ITP. ATP + IDP <=> ADP + ITP (R00722, EC 2.7.4.6). Catalysed by nucleoside-diphosphate kinase: ndk.
- ITP => IMP. ITP + H2O <=> IMP + Diphosphate (R00720, EC 3.6.1.66). Catalysed by XTP/dITP diphosphohydrolase: LMOL312_1227.
- ADP-ribose => D-Ribose 5-phosphate. ADP-ribose + H2O <=> AMP + D-Ribose 5-phosphate (R01054, EC 3.6.1.13, 3.6.1.-). Catalysed by ADP-ribose diphosphatase: nudF (LMOL312_1975).
- alpha-D-Ribose 1-phosphate <=> D-Ribose 5-phosphate (R01057, EC 5.4.2.2, 5.4.2.7). Catalysed by phosphoglucomutase: LMOL312_2435; phosphopentomutase: deoB (LMOL312_1964).
- XTP => Xanthosine 5'-phosphate. XTP + H2O <=> Xanthosine 5'-phosphate + Diphosphate (R02720, EC 3.6.1.66). Catalysed by XTP/dITP diphosphohydrolase: LMOL312_1227.
- dIDP <=> dITP. ATP + dIDP <=> ADP + dITP (R03530, EC 2.7.4.6). Catalysed by nucleoside-diphosphate kinase: ndk.
- dITP => 2'-Deoxyinosine 5'-phosphate. dITP + H2O <=> 2'-Deoxyinosine 5'-phosphate + Diphosphate (R03531, EC 3.6.1.66). Catalysed by XTP/dITP diphosphohydrolase: LMOL312_1227.
- 2',3'-Cyclic AMP => 3'-AMP. 2',3'-Cyclic AMP + H2O <=> 3'-AMP (R03537, EC 3.1.4.16). Catalysed by 2',3'-cyclic-nucleotide 2'-phosphodiesterase: LMOL312_1399.
- 2',3'-Cyclic GMP => Guanosine 3'-phosphate. 2',3'-Cyclic GMP + H2O <=> Guanosine 3'-phosphate (R05135, EC 3.1.4.16). Catalysed by 2',3'-cyclic-nucleotide 2'-phosphodiesterase: LMOL312_1399.

## Modules complete in this genome
- De novo purine biosynthesis, PRPP + glutamine => IMP (M00048)
- Adenine ribonucleotide biosynthesis, IMP => ADP,ATP (M00049)
- Guanine ribonucleotide biosynthesis, IMP => GDP,GTP (M00050)
- Deoxyribonucleotide biosynthesis, ADP/GDP/CDP/UDP => dATP/dGTP/dCTP/dUTP (M00053)
- PRPP biosynthesis, ribose-5P => PRPP (M00005)
